sphingolipid biosynthesis (plants) in Chlorella ohadii
Subsystem of Chlorella Ohadii GEM (fayazsoleymani/c_ohadii_GEM), a genome-scale metabolic model of Chlorella ohadii. It holds 6 reactions and 7 genes.

- 2 FERROCYTOCHROME-B5 + Glucosyl-acyl-sphinganines + 2 H+ + oxygen → 2 FERRICYTOCHROME-B5 + Glucosyl-acyl-sphingosines + 2 H2O in the endoplasmicReticulum. D-glucosyl-N-acylsphinganine 4-desaturase (EC 1.14.19.17), encoded by KAI7840390.1.
- CPD3DJ-82 + ATP → Plant-Ceramide-Phosphate + H+ + ADP in the cytoplasm. ceramide kinase (EC 2.7.1.138), encoded by KAI7843397.1.
- L-1-phosphatidyl-inositols + CPD3DJ-82 → Inositolphosphoryl-Ceramides + DIACYLGLYCEROL in the endoplasmicReticulum. inositolphosphorylceramide synthase, encoded by KAI7839456.1 or KAI7839976.1.
- ATP + sphinganine → sphinganine 1-phosphate + H+ + ADP in the cytoplasm. sphinganine kinase (EC 2.7.1.91), encoded by KAI7836794.1.
- palmitoyl-CoA + H+ + L-serine → 3-dehydrosphinganine + CO2 + CoA in the endoplasmicReticulum. serine C-palmitoyltransferase;serine palmitoyltransferase (EC 2.3.1.50), encoded by KAI7838288.1.
- 3-dehydrosphinganine + H+ + NADPH → sphinganine + NADP+ in the endoplasmicReticulum. 3-ketosphinganine reductase;3-dehydrosphinganine reductase;3-ketodihydrosphinganine (C18) reductase;3-ketodihydrosphinganine reductase;3-ketodihydrosphingosine reductase (EC 1.1.1.102), encoded by KAI7846394.1.